# Candidatus Desulforudis audaxviator BYF

Carbohydrate-active enzymes of this genome, by CAZy family (locus or protein name [GenBank protein]).
Taxonomy ID: 471827
Lineage: cellular organisms; Bacteria; Bacillati; Bacillota; Clostridia; Thermoanaerobacterales; Desulforudaceae; Desulforudis
Glycoside Hydrolases (GH) in 14 proteins; GlycosylTransferases (GT) in 24 proteins; Carbohydrate Esterases (CE) in 2 proteins; Carbohydrate-Binding Modules (CBM) in 7 proteins

GH13
  Daudx_0787 (fragment) [AZK59340.1]
  Daudx_0788 [AZK59341.1]
GH15
  Daudx_0992 [AZK59543.1]
GH23
  Daudx_1717 [AZK60260.1]
  Daudx_1381 [AZK59928.1]
GH31
  Daudx_0017 [AZK58577.1]
GH57
  Daudx_0990 [AZK59541.1]
  Daudx_0786 [AZK59339.1]
GH77
  Daudx_0618 (fragment) [AZK59171.1]
  Daudx_0806 [AZK59359.1]
GH130
  Daudx_0803 [AZK59356.1]
GH133
  Daudx_0317 [AZK58873.1]
GH176
  Daudx_1522 [AZK60069.1]
GHnc
  Daudx_0466 [AZK59021.1]
GT2
  Daudx_1606 [AZK60150.1]
  Daudx_1691 (fragment) [AZK60234.1]
  Daudx_0053 [AZK58613.1]
  Daudx_1692 [AZK60235.1]
GT4
  Daudx_1685 [AZK60228.1]
  Daudx_1057 [AZK59607.1]
  Daudx_2094 [AZK60624.1]
  Daudx_1523 [AZK60070.1]
  Daudx_1687 (fragment) [AZK60230.1]
  Daudx_1031 [AZK59581.1]
  Daudx_0804 [AZK59357.1]
  Daudx_0801 [AZK59354.1]
  Daudx_0285 [AZK58842.1]
  Daudx_0982 [AZK59534.1]
  Daudx_1688 [AZK60231.1]
GT5
  Daudx_1289 [AZK59836.1]
GT20
  Daudx_1652 [AZK60195.1]
GT26
  Daudx_2133 [AZK60662.1]
GT28
  Daudx_1410 [AZK59957.1]
GT35
  Daudx_1365 (fragment) [AZK59912.1]
GT51
  Daudx_1337 [AZK59884.1]
GT119
  Daudx_1411 [AZK59958.1]
  Daudx_1434 [AZK59981.1]
GTnc
  Daudx_1777 [AZK60320.1]
CE4
  Daudx_0877 [AZK59430.1]
  Daudx_1373 [AZK59920.1]
CBM50
  Daudx_0836 [AZK59389.1]
  Daudx_0061 [AZK58621.1]
CBM50+CBM50
  Daudx_2214 [AZK60742.1]
  Daudx_0517 [AZK59072.1]
  Daudx_2031 [AZK60561.1]
CBM50+CBM50+CBM50
  Daudx_1045 [AZK59595.1]
CBMnc
  Daudx_1117 [AZK59667.1]